Pyridoxine 5'-phosphate biosynthesis in Pseudomonas jilinensis

Class: Cofactor biosynthesis. Proteins placed by automatic annotation (unreviewed entries).

Sub-pathway: pyridoxine 5'-phosphate from D-erythrose 4-phosphate
Step 2 of 5: 4-phosphoerythronate dehydrogenase (EC 1.1.1.290). Genes: pdxB (C2846_15025, A0A396RUC5)
  4-phospho-D-erythronate + NAD(+) = (R)-3-hydroxy-2-oxo-4-phosphooxybutanoate + NADH + H(+) [RHEA:18829]
Step 3 of 5: phosphoserine transaminase (EC 2.6.1.52). Genes: serC (C2846_06175, A0A396RZH8)
  4-(phosphooxy)-L-threonine + 2-oxoglutarate = (R)-3-hydroxy-2-oxo-4-phosphooxybutanoate + L-glutamate [RHEA:16573]
  O-phospho-L-serine + 2-oxoglutarate = 3-phosphooxypyruvate + L-glutamate [RHEA:14329]
Step 4 of 5: 4-hydroxythreonine-4-phosphate dehydrogenase (EC 1.1.1.262). Genes: pdxA (C2846_04540, A0A396SFC9)
  4-(phosphooxy)-L-threonine + NAD(+) = 3-amino-2-oxopropyl phosphate + CO2 + NADH [RHEA:32275]
Step 5 of 5: pyridoxine 5'-phosphate synthase (EC 2.6.99.2). Genes: pdxJ (C2846_06615, A0A396RYA8)
  3-amino-2-oxopropyl phosphate + 1-deoxy-D-xylulose 5-phosphate = pyridoxine 5'-phosphate + phosphate + 2 H2O + H(+) [RHEA:15265]
